Organism: Calypte anna. Proteins placed by automatic annotation (unreviewed entries).

Sub-pathway: L-glutamate 5-semialdehyde from L-glutamate
Step 2 of 2: glutamate-5-semialdehyde dehydrogenase (EC 1.2.1.41); glutamate 5-kinase (EC 2.7.2.11). Genes: N300_10407 (A0A091I564)
  L-glutamate 5-semialdehyde + phosphate + NADP(+) = L-glutamyl 5-phosphate + NADPH + H(+) [RHEA:19541]
  L-glutamate + ATP = L-glutamyl 5-phosphate + ADP [RHEA:14877]

Sub-pathway: L-glutamate 5-semialdehyde from L-ornithine
Step 1 of 1: ornithine aminotransferase (EC 2.6.1.13). Genes: N300_07096 (A0A091HTP1)
  a 2-oxocarboxylate + L-ornithine = L-glutamate 5-semialdehyde + an L-alpha-amino acid [RHEA:13877]
  L-ornithine + 2-oxoglutarate = L-glutamate 5-semialdehyde + L-glutamate [RHEA:25160]

Sub-pathway: L-proline from L-glutamate 5-semialdehyde
Step 1 of 1: pyrroline-5-carboxylate reductase (EC 1.5.1.2). Genes: N300_05714 (A0A091HM82), N300_05108 (A0A091I251)
  L-proline + NADP(+) = (S)-1-pyrroline-5-carboxylate + NADPH + 2 H(+) [RHEA:14109]
  L-proline + NAD(+) = (S)-1-pyrroline-5-carboxylate + NADH + 2 H(+) [RHEA:14105]

Pathway: L-proline biosynthesis (amino-acid biosynthesis) in Calypte anna.
